Aco014182 targets
Ananas comosus, PlantRegMap

Method: promoter scan with the factor's binding motif, no further support

Genes with the motif in their promoter (453):
Aco016099, Aco007604, Aco012664, Aco013038, Aco000385, Aco014634, Aco016874, Aco000209, Aco014582, Aco001009, Aco026797, Aco008492, Aco003960, Aco003830, Aco028387, Aco023883, Aco018416, Aco012532, Aco010008, Aco006409, Aco007236, Aco016407, Aco008301, Aco015816, Aco006610,
Aco017981, Aco011276, Aco013991, Aco018202, Aco003884, Aco013845, Aco027327, Aco016781, Aco030005, Aco006028, Aco005323, Aco004390, Aco011955, Aco004548, Aco016129, Aco030554, Aco016150, Aco007962, Aco022738, Aco006207, Aco009541, Aco007042, Aco028526, Aco006481, Aco019762,
Aco013742, Aco021637, Aco010606, Aco008383, Aco015771, Aco013617, Aco029826, Aco013603, Aco012411, Aco002638, Aco030087, Aco010854, Aco000166, Aco006923, Aco011761, Aco012558, Aco017094, Aco010813, Aco029373, Aco005006, Aco017383, Aco016272, Aco006635, Aco010615, Aco005027,
Aco004954, Aco001184, Aco004888, Aco007125, Aco014631, Aco013340, Aco025357, Aco017073, Aco020397, Aco004988, Aco028173, Aco003525, Aco002138, Aco001753, Aco011565, Aco008599, Aco001256, Aco008180, Aco001677, Aco027763, Aco020506, Aco015987, Aco026663, Aco002494, Aco016765,
Aco014218, Aco001536, Aco005314, Aco005964, Aco002682, Aco007884, Aco023952, Aco023245, Aco000807, Aco006300, Aco015145, Aco016316, Aco019962, Aco025744, Aco002455, Aco017569, Aco008983, Aco002645, Aco008185, Aco006626, Aco004789, Aco020093, Aco000757, Aco008215, Aco011953,
Aco000749, Aco029151, Aco003222, Aco013081, Aco001972, Aco025358, Aco021322, Aco012331, Aco001029, Aco000533, Aco020324, Aco021650, Aco006405, Aco026969, Aco003615, Aco023293, Aco021369, Aco004475, Aco009375, Aco024850, Aco002116, Aco031284, Aco029238, Aco017761, Aco028374,
Aco005522, Aco006135, Aco018157, Aco027162, Aco024519, Aco013953, Aco030383, Aco014008, Aco010855, Aco002188, Aco011332, Aco011221, Aco021833, Aco007522, Aco003832, Aco023490, Aco015867, Aco020040, Aco029357, Aco011648, Aco031698, Aco010121, Aco010332, Aco006742, Aco008512,
Aco005588, Aco018418, Aco018032, Aco011894, Aco029922, Aco021483, Aco004755, Aco011913, Aco020000, Aco006898, Aco019553, Aco001303, Aco010616, Aco016245, Aco006537, Aco004433, Aco007265, Aco007470, Aco028359, Aco000933, Aco008009, Aco026662, Aco014295, Aco015676, Aco014133,
Aco002139, Aco017213, Aco006330, Aco008007, Aco003770, Aco006328, Aco019046, Aco001593, Aco010636, Aco017278, Aco000442, Aco015658, Aco017182, Aco009965, Aco000990, Aco005539, Aco012873, Aco017047, Aco012827, Aco006433, Aco006484, Aco001264, Aco023696, Aco000515, Aco006154,
Aco010973, Aco014026, Aco011987, Aco022762, Aco003235, Aco006256, Aco010009, Aco019004, Aco027836, Aco000108, Aco006824, Aco012805, Aco001854, Aco018365, Aco003630, Aco005170, Aco017036, Aco008646, Aco018344, Aco013738, Aco018596, Aco021790, Aco009033, Aco023430, Aco004990,
Aco004409, Aco006195, Aco020670, Aco015651, Aco016708, Aco023209, Aco021541, Aco020544, Aco001892, Aco027982, Aco010177, Aco005039, Aco030007, Aco018109, Aco004022, Aco013895, Aco004008, Aco008326, Aco020417, Aco024999, Aco009619, Aco017810, Aco000411, Aco016198, Aco031646,
Aco001335, Aco000031, Aco001740, Aco009825, Aco021598, Aco002952, Aco017267, Aco008055, Aco018093, Aco012987, Aco027000, Aco007791, Aco018962, Aco010313, Aco017634, Aco018165, Aco011722, Aco013181, Aco000484, Aco006059, Aco011063, Aco016364, Aco006099, Aco011832, Aco000808,
Aco001964, Aco013962, Aco019548, Aco025602, Aco003693, Aco011986, Aco018773, Aco023946, Aco007022, Aco001592, Aco005645, Aco014961, Aco031647, Aco004176, Aco003210, Aco011892, Aco028360, Aco004701, Aco016472, Aco011411, Aco008435, Aco000026, Aco012323, Aco014997, Aco018251,
Aco006875, Aco006837, Aco011506, Aco007660, Aco023931, Aco010756, Aco009859, Aco003513, Aco014956, Aco012154, Aco007213, Aco006675, Aco004654, Aco013495, Aco003385, Aco022674, Aco020479, Aco009187, Aco015003, Aco023319, Aco021185, Aco001637, Aco023475, Aco000307, Aco012291,
Aco009803, Aco009971, Aco022175, Aco031824, Aco000996, Aco005172, Aco014684, Aco008667, Aco026998, Aco005141, Aco002233, Aco024133, Aco001578, Aco013702, Aco001275, Aco004082, Aco017672, Aco002376, Aco007363, Aco008166, Aco000336, Aco018490, Aco005389, Aco002651, Aco007500,
Aco012521, Aco004301, Aco012845, Aco004852, Aco009575, Aco002847, Aco013727, Aco013823, Aco021655, Aco006242, Aco005337, Aco014796, Aco019515, Aco002968, Aco019908, Aco000217, Aco011028, Aco003377, Aco008274, Aco014716, Aco011615, Aco012915, Aco009130, Aco030916, Aco002848,
Aco019888, Aco012582, Aco011102, Aco016183, Aco028527, Aco022152, Aco012829, Aco023291, Aco016988, Aco010122, Aco028430, Aco003690, Aco025277, Aco008416, Aco002145, Aco015649, Aco013597, Aco004386, Aco000073, Aco022462, Aco020918, Aco013800, Aco008659, Aco005973, Aco013104,
Aco016567, Aco013858, Aco000706, Aco008396, Aco006065, Aco000369, Aco000901, Aco002675, Aco011032, Aco028732, Aco009254, Aco029490, Aco008721, Aco008257, Aco020947, Aco018893, Aco000824, Aco000849, Aco017020, Aco001970, Aco009561, Aco029493, Aco008653, Aco000889, Aco005351,
Aco007096, Aco030659, Aco000892
